Organism: Vibrio superstes NBRC 103154. Proteins placed by automatic annotation (unreviewed entries).

Sub-pathway: D-glyceraldehyde 3-phosphate and acetaldehyde from 2-deoxy-alpha-D-ribose 1-phosphate
Step 2 of 2: deoxyribose-phosphate aldolase (EC 4.1.2.4). Genes: deoC (VSU01S_23880, A0A511QS33)
  2-deoxy-D-ribose 5-phosphate = D-glyceraldehyde 3-phosphate + acetaldehyde [RHEA:12821]

Pathway: 2-deoxy-D-ribose 1-phosphate degradation (carbohydrate degradation) in Vibrio superstes NBRC 103154.
